Citrulline biosynthesis

Organism: Aegilops tauschii
Source: Plant Reactome R-ATA-1119495; GO: L-citrulline biosynthetic process (GO:0019240)

Inferred computationally, by protein orthology, from the curated rice pathway; names of forms and residue numbers follow that pathway's proteins.

Parent pathway: Amino acid biosynthesis

Steps, following the curated links (steps without a link are placed after those that make their inputs):

Step 1. Glutaminase
Reaction: L-Gln + H2O -> L-Glu + NH3
Compartment: cytosol
Catalyst: glutaminase, glutaminase activity (EC 3.5.1.2)
Where:
  L-Gln = L-glutamine zwitterion
  L-Glu = L-glutamate(1-)
  glutaminase = any of LOC109731414, Homologues of LOC_Os06g15420
  Homologues of LOC_Os06g15420 = any of LOC109741801, LOC109766236
Next: step 2

Step 2. glutamate 5-kinase
Reaction: L-Glu + ATP -> L-glutamate-5-phosphate + ADP
Compartment: cytosol
Catalyst: LOC109751184, glutamate 5-kinase activity (EC 2.7.2.11)
Where:
  L-glutamate-5-phosphate = L-gamma-glutamyl phosphate
Next: step 3

Step 3. glutamate-5-semialdehyde dehydrogenase
Reaction: L-glutamate-5-phosphate + NADPH + H+ -> L-Glu5S + Pi + NADP+
Compartment: cytosol
Catalyst: LOC109751184, glutamate-5-semialdehyde dehydrogenase (NADP+) activity (EC 1.2.1.41)
Where:
  L-Glu5S = L-glutamic 5-semialdehyde zwitterion
Next: step 5
Leads on, in another pathway, to: ornithine aminotransferase (in Proline biosynthesis V (from arginine))

Step 4. arginase
Reaction: L-Arg + H2O -> L-Orn + Urea
Compartment: cytosol
Catalyst: LOC109780465, arginase activity (EC 3.5.3.1)
Where:
  L-Arg = L-argininium(1+)
  L-Orn = L-ornithinium(1+)
Next: step 5, step 6
Leads on, in another pathway, to: ornithine carbamoyltransferase (in Proline biosynthesis V (from arginine)); ornithine aminotransferase (in Proline biosynthesis V (from arginine)); Conversion of L-Ornithine to L-citrulline (in Arginine biosynthesis)

Step 5. ornithine aminotransferase (L-glutamate-5-semialdehyde to L-ornithine)
Reaction: L-Glu + L-Glu5S -> L-Orn + 2OG
Compartment: cytosol
Where:
  2OG = 2-oxoglutarate(2-)
Follows, from another pathway: ornithine carbamoyltransferase (in Proline biosynthesis V (from arginine))

Step 6. ornithine carbamoyltransferase (L-ornithine to L-citrulline)
Reaction: L-Orn + CAP -> L-Cit + Pi
Compartment: cytosol
Where:
  CAP = carbamoyl phosphate(2-)
  L-Cit = L-citrulline zwitterion
Follows, from another pathway: Synthesis of L-Ornithine catalyzed by acetyltransferase (in Arginine biosynthesis); Synthesis of L-Ornithine catalyzed by deacetylase (in Arginine biosynthesis); ornithine aminotransferase (in Proline biosynthesis V (from arginine))

Step 7. Proline dehydrogenase
Reaction: FAD + L-Pro -> FADH2 + 1PYR-5COOH
Compartment: mitochondrial matrix
Catalyst: LOC109770177, proline dehydrogenase activity (EC 1.5.5.2)
Where:
  L-Pro = L-proline zwitterion
  1PYR-5COOH = (S)-1-pyrroline-5-carboxylate
Leads on, in another pathway, to: 1-pyrroline-5-carboxylate dehydrogenase (in Proline degradation)

Members (6): LOC109731414, LOC109741801, LOC109751184, LOC109766236, LOC109770177, LOC109780465